472705.4 (emmamglass/ProbioticsAndWomensHealth): Starch and sucrose metabolism
Organism: Pantoea conspicua
17 reactions and 33 genes.
The model file names no subsystems; reactions are grouped by the subsystem or pathway that their identifiers have in BiGG, VMH, KEGG or MetaCyc, so a group may be only a fragment of its pathway.
Identifiers like ffa:FFWV33_12210 are KEGG genes, often of other species, which seem to stand in for this genome's matching genes.

1. beta-D-Glucose 1-phosphate 1,6-phosphomutase, EC 5.4.2.6
   beta-D-Glucose 1-phosphate ⇌ beta-D-Glucose 6-phosphate  (cytosol)
   Genes: ffa:FFWV33_12210 or pvi:Cvib_1731

2. D-Glucoside glucohydrolase, EC 3.2.1.21
   D-Glucoside + H2O ⇌ D-Glucose + ROH  (cytosol)
   Genes: noa:BKM31_32915 or now:GBF35_11770 or mfol:DXT68_14260 or pagc:BEE12_12900

3. Alpha,Alpha-Trehalase (Vacuolar), EC 3.2.1.28
   H2O + TRHL ⇌ 2 D-Glucose  (cytosol)
   Genes: pey:EE896_03545 or pagc:BEE12_14600

4. Cellobiose Glucohydrolase, EC 3.2.1.21
   CELB + H2O ⇌ 2 beta-D-Glucose  (cytosol)
   Genes: noa:BKM31_32915 or now:GBF35_11770 or mfol:DXT68_14260 or pagc:BEE12_12900

5. Beta-Fructofuranosidase, EC 3.2.1.26
   6-Phosphosucrose + H2O ⇌ D-glucose-6-phosphate + D-Fructose  (cytosol)
   Genes: kpj:N559_3834

6. Sucrose:Phosphate Alpha-D-Glucosyltransferase, EC 2.4.1.7
   Phosphate + Sucrose ⇌ D-Fructose + Glucose-1-phosphate  (cytosol)
   Genes: dori:FH5T_18340

7. 1,4-alpha-D-Glucan:orthophosphate alpha-D-glucosyltransferase, EC 2.4.1.1
   Amylose + Glucose-1-phosphate ⇌ Starch + Phosphate  (cytosol)
   Genes: pagc:BEE12_19850 or pva:Pvag_2962 or pagc:BEE12_19855 or pagc:BEE12_05370 or pva:Pvag_2977 or pagc:BEE12_05280 or pey:EE896_01780 or pfu:PF1108

8. Adenosine Diphosphate Glucose Pyrophosphorylase, EC 2.7.7.27
   ATP + Glucose-1-phosphate → ADPglucose + PPi  (cytosol)
   Genes: pey:EE896_01695

9. maltose glucohydrolase, EC 3.2.1.20
   Maltose + H2O ⇌ 2 ALPHA-D-GLUCOSE  (cytosol)
   Genes: sna:Snas_3307 or pey:EE896_03405

10. R06088, EC 3.2.1.20, 3.2.1.26, 3.2.1.48
   Sucrose + H2O ⇌ FRUCTOSE + ALPHA-D-GLUCOSE  (cytosol)
   Genes: kpj:N559_3834 or sna:Snas_3307 or pey:EE896_03405

11. Hexokinase, EC 2.7.1.1, 2.7.1.4
   ATP + FRUCTOSE ⇌ ADP + H+ + 6-O-phosphonato-beta-D-fructofuranose  (cytosol)
   Genes: pva:Pvag_0326

12. Protein-N(pai)-phosphohistidine:sugar N(pai)-phosphotransferase, EC 2.7.1.69
   Maltose + Protein N-pros-phosphohistidine ⇌ maltose-6-phosphate + Protein histidine  (cytosol)
   Genes: pagc:BEE12_17325 or pva:Pvag_2205 or pagc:BEE12_15950

13. rxn11965, EC 2.7.1.69
   TRHL + Protein N-pros-phosphohistidine ⇌ Trehalose 6-phosphate + Protein histidine  (cytosol)
   Genes: pva:Pvag_2205

14. R06228, EC 3.1.3.12
   Trehalose 6-phosphate + H2O ⇌ TRHL + Phosphate  (cytosol)
   Genes: nfa:NFA_4460 or pva:Pvag_1733 or mche:BB28_02750

15. Udpglucose:D-Glucose-6-Phosphate 1-Alpha-D-Glucosyltransferase, Nucleus, EC 2.4.1.15
   UDP-glucose + 6-O-phosphonato-alpha-D-glucopyranose ⇌ UDP + Trehalose 6-phosphate  (cytosol)
   Genes: pstw:DSJ_15445

16. UDP glucuronic epimerase, EC 5.1.3.6
   UDPglucuronate ⇌ UDPgalacturonate  (cytosol)
   Genes: deo:CAY53_10930 or pva:Pvag_1535 or sgd:ELQ87_04890

17. Sucrose-Phosphatase, EC 3.1.3.24
   H2O + 6-Phosphosucrose → Phosphate + Sucrose  (cytosol)
   Genes: nwr:E3U44_09995